farnesylcysteine salvage pathway

Organism: Oryza nivara
Source: OnivaraCyc enzyme list, placed on PMN pathways by enzyme name (computationally predicted pathway/genome database)

Identifier: PWY-6577
Synonyms: farnesylcysteine detoxification pathway; (E,E)-farnesyl diphosphate biosynthesis II; all trans-farnesyl diphosphate biosynthesis II; farnesylcysteine from farnesylated protein salvage pathway
Pathway class: All-Trans-Farnesyl-PP-Biosynthesis; Detoxification
Evidence in the reference record: computational

Summary (from the reference record of this pathway):
Protein prenylation is an important regulatory modification that can often affect the ability of proteins to interact with membranes or other proteins. Through a series of successive reactions, prenylated proteins typically end up with a C-terminal cysteine residue bearing a farnesylcysteine or geranylgeranylcysteine methyl ester. Therefore, during the process of prenylated protein degradation, S-(2E,6E)-farnesyl-L-cysteine or all-trans-geranylgeranylcysteine are typically released [PMID 17425716, 19969520]. The pathway depicted here shows a way that these isoprenylcysteine compounds can be recycled for further use in the cell while preventing the accumulation of potentially dangerous substances. For instance, free S-(2E,6E)-farnesyl-L-cysteine can cause problems for cells by acting as a competitive inhibitor of regulatory isoprenylcysteine methyltransferases (ICMTs) that modify prenylated proteins [PMID 19969520]. And, 2-trans,-6-trans-farnesol can be toxic at high levels [PMID 10938345]. Meanwhile, (2E,6E)-farnesyl diphosphate is an important compound used for protein prenylation, sterol biosynthesis, and sesquiterpene biosynthesis [PMID 10557276]. Although this pathway has been hypothesized to occur in Arabidopsis thaliana col and other important enzymatic activities associated with the pathway have been detected in Nicotiana tabacum and Ipomoea batatas, there is no direct evidence for all of the enzymes present in the pathway in any one species. It is also unclear what other species this pathway is likely to exist in. Given the widespread occurence of prenylated proteins and biosynthetic pathways that utilize (2E,6E)-farnesyl diphosphate in the plant kingdom, numerous plant species may use this pathway. However, there are alternative mechanisms for metabolizing S-(2E,6E)-farnesyl-L-cysteine and farnesylcysteine methyl esters that depend on the activity of flavin-dependent monooxygenases or cysteine Β-lyases shown to exist in pigs and rats [PMID 8199308, 2318851] which may also exist in some plants. Yeast also certainly generate farnesylated proteins [PMID 1917931], but the fate of S-(2E,6E)-farnesyl-L-cysteine and farnesylcysteine methyl esters in fungi is unknown. Currently, there is no evidence for the existence of this pathway in prokaryotes. Interestingly, blocks in early steps in this pathway can affect biological processes that depend on protein prenylation. For instance, abscisic acid (ABA)-mediated signaling in Arabidopsis thaliana col involves the targeted methylation of the farnesylcysteine residue on prenylated proteins via isoprenylcysteine methyltransferases (ICMTs). Normal ABA signaling is disrupted when mutants with lowered farnesylcysteine lyase activity have elevated levels of free S-(2E,6E)-farnesyl-L-cysteine that acts as a competitive inhibitor of ICMTs [PMID 17425716, 19969520].

Reaction steps:
1. S-(2E,6E)-farnesyl-L-cysteine + dioxygen + H2O => (2E,6E)-farnesal + L-cysteine + hydrogen peroxide (EC 1.8.3.6; RXN-11623)
   no enzyme is linked to this step in the database
2. (2E,6E)-farnesal + NADPH + H+ => (2E,6E)-farnesol + NADP+ (EC 1.1.1.216; FARNESOL-DEHYDROGENASE-RXN)
   no enzyme is linked to this step in the database
3. CTP + (2E,6E)-farnesol => CDP + (2E,6E)-farnesyl phosphate + H+ (EC 2.7.1.216; RXN-11625)
   enzyme: farnesol kinase, encoded by ONIVA12G00400, ONIVA01G41080
4. (2E,6E)-farnesyl phosphate + CTP => (2E,6E)-farnesyl diphosphate + CDP (EC 2.7.4.32; RXN-11626)
   no enzyme is linked to this step in the database

Genes (2): ONIVA12G00400, ONIVA01G41080
